Alanine and aspartate metabolism in Salmonella bongori BCW 1556
Subsystem of AGORA2 Salmonella bongori BCW 1556, a genome-scale metabolic model of Salmonella bongori BCW 1556, version 2.01. It holds 10 reactions and 12 genes.

reaction | equation | compartment | EC | gene rule | PMID
Alanine Racemase | L-alanine ⇌ D-alanine | cytosol | 5.1.1.1 | AJK17_RS05325 or AJK17_RS06380 | -
D-alanine--D-alanine ligase (EC 6.3.2.4) | 2 D-alanine + ATP → ADP + D-Alanyl-D-alanine + H+ + phosphate | cytosol | 6.3.2.4 | - | -
D-Amino acid dehydrogenase | D-alanine + FAD + H2O → FADH2 + Ammonium + Pyruvate | cytosol | 1.4.99.1 | AJK17_RS06385 | -
Argininosuccinate Lyase | N(omega)-(L-Arginino)succinate ⇌ L-arginine + Fumarate | cytosol | 4.3.2.1 | AJK17_RS07125 | -
Argininosuccinate Synthase | L-aspartate + ATP + L-citrulline → AMP + N(omega)-(L-Arginino)succinate + H+ + Diphosphate | cytosol | 6.3.4.5 | AJK17_RS01310 | -
Asparagine Synthase (Glutamine-Hydrolysing) | L-aspartate + ATP + L-glutamine + H2O → AMP + L-asparagine + L-glutamate + H+ + Diphosphate | cytosol | 6.3.5.4 | AJK17_RS17065 | -
L-Asparagine Amidohydrolase / Cyanoamino Acid Metabolism / Nitrogen Metabolism Ec:3.5.1.1 Ec:3.5.1.38 | L-asparagine + H2O → L-aspartate + Ammonium | cytosol | 3.5.1.38 | AJK17_RS00905 or AJK17_RS12705 or AJK17_RS18975 | -
asparagine synthetase | L-aspartate + ATP + Ammonium → AMP + L-asparagine + H+ + Diphosphate | cytosol | 6.3.1.1 | AJK17_RS14690 | -
L-aspartase | L-aspartate → Fumarate + Ammonium | cytosol | 4.3.1.1 | AJK17_RS02410 | -
Aspartate Transaminase | 2-Oxoglutarate + L-aspartate ⇌ L-glutamate + Oxaloacetate | cytosol | 2.6.1.1 | AJK17_RS07345 | -